Butanoate metabolism - Kingella potus
KEGG pathway kpot00650
Organism: Kingella potus (Prokaryotes > Bacteria > Betaproteobacteria > Kingella)
The steps and any description are KEGG's general ones. This genome's genes are matched to them by orthology.
Class: Metabolism > Carbohydrate metabolism

Reactions
  Propan-2-ol <=> Acetone. Propan-2-ol + NAD+ <=> Acetone + NADH + H+ (R10703, EC 1.1.1.-). Catalysed by alcohol dehydrogenase: LVJ84_13890.
  Succinate <=> Fumarate. Quinone + Succinate <=> Hydroquinone + Fumarate (R02164, EC 1.3.5.1). Catalysed by succinate dehydrogenase cytochrome b subunit: sdhC (LVJ84_07920); succinate dehydrogenase membrane anchor subunit: sdhD (LVJ84_07915).
  Pyruvate => (S)-2-Acetolactate. (S)-2-Acetolactate + CO2 <=> 2 Pyruvate (R00226, EC 2.2.1.6). Catalysed by acetolactate synthase I/III small subunit: ilvN (LVJ84_10985).
